A KEGG organism pathway
Organism: Pseudomonas tructae (Prokaryotes > Bacteria > other Gammaproteobacteria > Pseudomonas)
Genes are placed on KEGG's reference pathway by orthology. The organism may not use every step.

Reaction sequence 1
Step 1: Uracil <=> 5,6-Dihydrouracil. 5,6-Dihydrouracil + NAD+ <=> Uracil + NADH + H+ (R00977, EC 1.3.1.1). Catalysed by dihydropyrimidine dehydrogenase (NAD+) subunit PreT: EXN22_12050; dihydropyrimidine dehydrogenase (NAD+) subunit PreA: preA (EXN22_12045).
Step 2: 5,6-Dihydrouracil <=> 3-Ureidopropionate. 5,6-Dihydrouracil + H2O <=> 3-Ureidopropionate (R02269, EC 3.5.2.2). Catalysed by dihydropyrimidinase: hydA (EXN22_12055).
Step 3: 3-Ureidopropionate => beta-Alanine. 3-Ureidopropionate + H2O <=> beta-Alanine + CO2 + Ammonia (R00905, EC 3.5.1.6). Catalysed by beta-ureidopropionase / N-carbamoyl-L-amino-acid hydrolase: EXN22_12065.
Step 4: New starting compound: Thymine <=> (R)-5,6-Dihydrothymine. (R)-5,6-Dihydrothymine + NAD+ <=> Thymine + NADH + H+ (R11026, EC 1.3.1.1). Catalysed by dihydropyrimidine dehydrogenase (NAD+) subunit PreT: EXN22_12050; dihydropyrimidine dehydrogenase (NAD+) subunit PreA: preA.
Step 5: (R)-5,6-Dihydrothymine <=> (R)-3-Ureidoisobutyrate. (R)-5,6-Dihydrothymine + H2O <=> (R)-3-Ureidoisobutyrate (R03055, EC 3.5.2.2). Catalysed by dihydropyrimidinase: hydA.
Step 6: (R)-3-Ureidoisobutyrate => (R)-3-Amino-2-methylpropanoate. (R)-3-Ureidoisobutyrate + H2O <=> (R)-3-Amino-2-methylpropanoate + CO2 + Ammonia (R04666, EC 3.5.1.6). Catalysed by beta-ureidopropionase / N-carbamoyl-L-amino-acid hydrolase: EXN22_12065.

Reaction sequence 2
Step 1: UDP => dUDP. dUDP + Thioredoxin disulfide + H2O <=> Thioredoxin + UDP (R02018, EC 1.17.4.1). Catalysed by ribonucleoside-diphosphate reductase alpha chain: EXN22_21095; ribonucleoside-diphosphate reductase beta chain: EXN22_21100.
Step 2: dUDP <=> dUTP. ATP + dUDP <=> ADP + dUTP (R02331, EC 2.7.4.6). Catalysed by nucleoside-diphosphate kinase: EXN22_06080.
Step 3: dUTP => dUMP. dUTP + H2O <=> dUMP + Diphosphate (R02100, EC 3.6.1.23). Catalysed by dUTP diphosphatase: EXN22_00890.
Step 4: dUMP => dTMP. dUMP + 5,10-Methylenetetrahydrofolate <=> Dihydrofolate + dTMP (R02101, EC 2.1.1.45). Catalysed by thymidylate synthase: EXN22_02635.
Step 5: dTMP => dTDP. ATP + dTMP <=> ADP + dTDP (R02094, EC 2.7.4.9). Catalysed by dTMP kinase: EXN22_19770.
Step 6: dTDP <=> dTTP. ATP + dTDP <=> ADP + dTTP (R02093, EC 2.7.4.6). Catalysed by nucleoside-diphosphate kinase: EXN22_06080.

Reaction sequence 3
Step 1: UMP <=> UDP. ATP + UMP <=> ADP + UDP (R00158, EC 2.7.4.22). Catalysed by uridylate kinase: EXN22_07420.
Step 2: UDP <=> UTP. ATP + UDP <=> ADP + UTP (R00156, EC 2.7.4.6). Catalysed by nucleoside-diphosphate kinase: EXN22_06080.
Step 3: UTP => CTP. ATP + UTP + Ammonia <=> ADP + Orthophosphate + CTP (R00571, EC 6.3.4.2). Catalysed by CTP synthase: EXN22_07500. Alternatively: ATP + UTP + L-Glutamine + H2O <=> ADP + Orthophosphate + CTP + L-Glutamate (R00573, EC 6.3.4.2). Catalysed by CTP synthase: EXN22_07500.
Step 4: CTP <=> CDP. ATP + CDP <=> ADP + CTP (R00570, EC 2.7.4.6). Catalysed by nucleoside-diphosphate kinase: EXN22_06080.

Reaction sequence 4
Step 1: ADP => dADP. dADP + Thioredoxin disulfide + H2O <=> Thioredoxin + ADP (R02017, EC 1.17.4.1). Catalysed by ribonucleoside-diphosphate reductase alpha chain: EXN22_21095; ribonucleoside-diphosphate reductase beta chain: EXN22_21100.
Step 2: dADP => dATP. ATP + dADP <=> ADP + dATP (R01137, EC 2.7.4.6). Catalysed by nucleoside-diphosphate kinase: EXN22_06080.
Step 3: New starting compound: GDP => dGDP. dGDP + Thioredoxin disulfide + H2O <=> GDP + Thioredoxin (R02019, EC 1.17.4.1). Catalysed by ribonucleoside-diphosphate reductase alpha chain: EXN22_21095; ribonucleoside-diphosphate reductase beta chain: EXN22_21100.
Step 4: dGDP => dGTP. ATP + dGDP <=> ADP + dGTP (R01857, EC 2.7.4.6). Catalysed by nucleoside-diphosphate kinase: EXN22_06080.
Step 5: New starting compound: CDP => dCDP. dCDP + Thioredoxin disulfide + H2O <=> Thioredoxin + CDP (R02024, EC 1.17.4.1). Catalysed by ribonucleoside-diphosphate reductase alpha chain: EXN22_21095; ribonucleoside-diphosphate reductase beta chain: EXN22_21100.
Step 6: dCDP <=> dCTP. ATP + dCDP <=> ADP + dCTP (R02326, EC 2.7.4.6). Catalysed by nucleoside-diphosphate kinase: EXN22_06080.
Step 7: New starting compound: UDP => dUDP. Reaction R02018 (EXN22_21095, EXN22_21100), as in step 1 of reaction sequence 2.
Step 8: dUDP <=> dUTP. Reaction R02331 (EXN22_06080), as in step 2 of reaction sequence 2.

Reaction sequence 5
Step 1: L-Glutamine => Carbamoyl phosphate. 2 ATP + L-Glutamine + HCO3- + H2O <=> 2 ADP + Orthophosphate + L-Glutamate + Carbamoyl phosphate (R00575, EC 6.3.5.5). Catalysed by carbamoyl-phosphate synthase large subunit: carB (EXN22_23895), EXN22_02350; carbamoyl-phosphate synthase small subunit: carA (EXN22_23900).
Step 2: Carbamoyl phosphate => N-Carbamoyl-L-aspartate. Carbamoyl phosphate + L-Aspartate <=> Orthophosphate + N-Carbamoyl-L-aspartate (R01397, EC 2.1.3.2). Catalysed by aspartate carbamoyltransferase catalytic subunit: EXN22_03485.
Step 3: N-Carbamoyl-L-aspartate <=> (S)-Dihydroorotate. (S)-Dihydroorotate + H2O <=> N-Carbamoyl-L-aspartate (R01993, EC 3.5.2.3). Catalysed by dihydroorotase: EXN22_03480, EXN22_21550.
Step 4: (S)-Dihydroorotate <=> Orotate. (S)-Dihydroorotate + Quinone <=> Orotate + Hydroquinone (R01868, EC 1.3.5.2). Catalysed by dihydroorotate dehydrogenase: EXN22_19150.
Step 5: Orotate + 5-Phospho-alpha-D-ribose 1-diphosphate <=> Orotidine 5'-phosphate. Orotidine 5'-phosphate + Diphosphate <=> Orotate + 5-Phospho-alpha-D-ribose 1-diphosphate (R01870, EC 2.4.2.10). Catalysed by orotate phosphoribosyltransferase: EXN22_00905.
Step 6: Orotidine 5'-phosphate => UMP. Orotidine 5'-phosphate <=> UMP + CO2 (R00965, EC 4.1.1.23). Catalysed by orotidine-5'-phosphate decarboxylase: EXN22_20310.

Further reactions
Uracil => UMP. UMP + Diphosphate <=> Uracil + 5-Phospho-alpha-D-ribose 1-diphosphate (R00966, EC 2.4.2.9). Catalysed by uracil phosphoribosyltransferase: upp (EXN22_05440); pyrimidine operon attenuation protein / uracil phosphoribosyltransferase: pyrR (EXN22_03490).
UMP => Uridine. UMP + H2O <=> Uridine + Orthophosphate (R00963, EC 3.1.3.5). Catalysed by 5'-nucleotidase: EXN22_18470; 5'/3'-nucleotidase: surE (EXN22_07555).
UMP => Uracil. UMP + H2O <=> Uracil + D-Ribose 5-phosphate (R12955, EC 3.2.2.10). Catalysed by pyrimidine/purine-5'-nucleotide nucleosidase: EXN22_16750.
Uridine <=> Uracil. Uridine + Orthophosphate <=> Uracil + alpha-D-Ribose 1-phosphate (R01876, EC 2.4.2.2). Catalysed by purine/pyrimidine-nucleoside phosphorylase: EXN22_09790.
dUMP => dUDP. ATP + dUMP <=> ADP + dUDP (R02098, EC 2.7.4.9). Catalysed by dTMP kinase: EXN22_19770.
dUMP => Deoxyuridine. dUMP + H2O <=> Deoxyuridine + Orthophosphate (R02102, EC 3.1.3.5). Catalysed by 5'-nucleotidase: EXN22_18470; 5'/3'-nucleotidase: surE.
dTMP => Thymidine. dTMP + H2O <=> Thymidine + Orthophosphate (R01569, EC 3.1.3.5). Catalysed by 5'-nucleotidase: EXN22_18470; 5'/3'-nucleotidase: surE.
dTMP => Thymine. dTMP + H2O <=> Thymine + 2-Deoxy-D-ribose 1-phosphate (R12956, EC 3.2.2.10). Catalysed by pyrimidine/purine-5'-nucleotide nucleosidase: EXN22_16750.
Thymidine <=> Thymine + 2-Deoxy-D-ribose 1-phosphate. Thymidine + Orthophosphate <=> Thymine + 2-Deoxy-D-ribose 1-phosphate (R01570, EC 2.4.2.2). Catalysed by purine/pyrimidine-nucleoside phosphorylase: EXN22_09790.
dTTP => dTMP. dTTP + H2O <=> dTMP + Diphosphate (R11323, EC 3.6.1.9, 3.6.1.-). Catalysed by nucleoside triphosphate diphosphatase: EXN22_20955; nucleoside triphosphate pyrophosphatase: EXN22_06355.
UTP => UMP. UTP + H2O <=> UMP + Diphosphate (R00662, EC 3.6.1.9, 3.6.1.-). Catalysed by nucleoside triphosphate diphosphatase: EXN22_20955; nucleoside triphosphate pyrophosphatase: EXN22_06355; UTP pyrophosphatase: EXN22_03695.
UTP => dUTP. UTP + Formate <=> dUTP + CO2 + H2O (R11635, EC 1.1.98.6). Catalysed by ribonucleoside-triphosphate reductase (formate): EXN22_12685.
CTP => CMP. CTP + H2O <=> CMP + Diphosphate (R00515, EC 3.6.1.9, 3.6.1.-). Catalysed by nucleoside triphosphate diphosphatase: EXN22_20955; nucleoside triphosphate pyrophosphatase: EXN22_06355.
CMP => Cytosine. CMP + H2O <=> Cytosine + D-Ribose 5-phosphate (R00510, EC 3.2.2.10). Catalysed by pyrimidine/purine-5'-nucleotide nucleosidase: EXN22_16750.
Cytosine => Uracil. Cytosine + H2O <=> Uracil + Ammonia (R00974, EC 3.5.4.1). Catalysed by cytosine/creatinine deaminase: EXN22_12875.
Cytosine <=> Cytidine. Cytidine + Orthophosphate <=> Cytosine + alpha-D-Ribose 1-phosphate (R02296, EC 2.4.2.2). Catalysed by purine/pyrimidine-nucleoside phosphorylase: EXN22_09790.
CMP => Cytidine. CMP + H2O <=> Cytidine + Orthophosphate (R00511, EC 3.1.3.5). Catalysed by 5'-nucleotidase: EXN22_18470; 5'/3'-nucleotidase: surE.
CMP <=> CDP. ATP + CMP <=> ADP + CDP (R00512, EC 2.7.4.25). Catalysed by CMP/dCMP kinase: EXN22_20425.
dCMP => Deoxycytidine. dCMP + H2O <=> Deoxycytidine + Orthophosphate (R01664, EC 3.1.3.5). Catalysed by 5'-nucleotidase: EXN22_18470; 5'/3'-nucleotidase: surE.
dCMP <=> dCDP. ATP + dCMP <=> ADP + dCDP (R01665, EC 2.7.4.25). Catalysed by CMP/dCMP kinase: EXN22_20425.
2'-Deoxy-5-hydroxymethylcytidine-5'-diphosphate => 2'-Deoxy-5-hydroxymethylcytidine-5'-triphosphate. 2'-Deoxy-5-hydroxymethylcytidine-5'-diphosphate + ATP <=> 2'-Deoxy-5-hydroxymethylcytidine-5'-triphosphate + ADP (R00139, EC 2.7.4.6). Catalysed by nucleoside-diphosphate kinase: EXN22_06080.
dCTP => dUTP. dCTP + H2O <=> dUTP + Ammonia (R02325, EC 3.5.4.13). Catalysed by dCTP deaminase: EXN22_21480.
CTP => dCTP. CTP + Formate <=> dCTP + CO2 + H2O (R11636, EC 1.1.98.6). Catalysed by ribonucleoside-triphosphate reductase (formate): EXN22_12685.
5-Methylcytosine => Thymine. 5-Methylcytosine + H2O <=> Thymine + Ammonia (R01411, EC 3.5.4.1). Catalysed by cytosine/creatinine deaminase: EXN22_12875.
3'-UMP => Uridine. 3'-UMP + H2O <=> Uridine + Orthophosphate (R01877, EC 3.1.3.6). Catalysed by 5'/3'-nucleotidase: surE.
3'-CMP => Cytidine. 3'-CMP + H2O <=> Cytidine + Orthophosphate (R02370, EC 3.1.3.6). Catalysed by 5'/3'-nucleotidase: surE.

Name of this pathway: Pyrimidine metabolism - Pseudomonas tructae
KEGG pathway ptk00240
Class: Metabolism > Nucleotide metabolism

Modules complete in this genome
Pyrimidine degradation, uracil => beta-alanine, thymine => 3-aminoisobutanoate (M00046)
Pyrimidine ribonucleotide biosynthesis, UMP => UDP/UTP,CDP/CTP (M00052)
Deoxyribonucleotide biosynthesis, ADP/GDP/CDP/UDP => dATP/dGTP/dCTP/dUTP (M00053)
Pyrimidine deoxyribonucleotide biosynthesis, UDP => dTTP (M00938)
